Nicotinate and nicotinamide metabolism in Mordavella sp. Marseille-P3756 (metagenomic species pangenome msp_0524)
Subsystem of Gut microbiome atlas model msp_0524, a genome-scale metabolic model of Mordavella sp. Marseille-P3756 (metagenomic species pangenome msp_0524). It holds 18 reactions.
The model file names no subsystems; reactions are grouped by the subsystem or pathway that their identifiers have in BiGG, VMH, KEGG or MetaCyc, so a group may be only a fragment of its pathway.

1. NAD+ phosphohydrolase (rxn00076), EC 3.6.1.22, 3.6.1.9
   H2O + NAD => AMP + Nicotinamide ribonucleotide  (cytosol)

2. ATP:nicotinamide-nucleotide adenylyltransferase (rxn00105), EC 2.7.7.1, 2.7.7.18
   ATP + Nicotinamide ribonucleotide <=> NAD + PPi  (cytosol)

3. Nicotinamide-D-ribonucleotide amidohydrolase (rxn01669), EC 3.5.1.42
   H2O + Nicotinamide ribonucleotide => NH3 + Nicotinate ribonucleotide  (cytosol)

4. Nicotinate D-ribonucleotide:pyrophosphate phosphoribosyltransferase (rxn01265), EC 2.4.2.11
   PPi + Nicotinate ribonucleotide <=> H+ + PRPP + Niacin  (cytosol)

5. Nicotinate D-ribonucleoside:orthophosphate ribosyltransferase (rxn01647), EC 2.4.2.1
   Phosphate + Nicotinate D-ribonucleoside <=> Niacin + Ribose 1-phosphate  (cytosol)

6. N-Ribosylnicotinamide:orthophosphate ribosyltransferase (rxn01646), EC 2.4.2.1
   Phosphate + N-Ribosylnicotinamide <=> Nicotinamide + Ribose 1-phosphate  (cytosol)

7. Nicotinamide amidohydrolase (rxn00938), EC 3.5.1.19
   H2O + Nicotinamide => NH3 + Niacin  (cytosol)

8. ATP:nicotinamide-nucleotide adenylyltransferase (rxn02155), EC 2.7.7.1, 2.7.7.18
   ATP + Nicotinate ribonucleotide <=> PPi + Deamido-NAD  (cytosol)

9. Deamido-NAD+:L-glutamine amido-ligase (AMP-forming) (rxn00190), EC 6.3.5.1
   H2O + ATP + L-Glutamine + Deamido-NAD => NAD + PPi + AMP + L-Glutamate  (cytosol)

10. Deamino-NAD+ nucleotidohydrolase (rxn02154), EC 3.6.1.9, 3.6.1.22
   H2O + Deamido-NAD => AMP + Nicotinate ribonucleotide  (cytosol)

11. Nicotinate D-ribonucleotide phosphohydrolase (rxn02400), EC 3.1.3.5
   H2O + Nicotinate ribonucleotide => Phosphate + H+ + Nicotinate D-ribonucleoside  (cytosol)

12. Nicotinamide ribonucleotide phosphohydrolase (rxn01670), EC 3.1.3.5
   H2O + Nicotinamide ribonucleotide => Phosphate + H+ + N-Ribosylnicotinamide  (cytosol)

13. N-Ribosylnicotinamide ribohydrolase (rxn00942), EC 3.2.2.1
   H2O + N-Ribosylnicotinamide => H+ + D-Ribose + Nicotinamide  (cytosol)

14. ATP:NAD+ 2'-phosphotransferase (rxn00077), EC 2.7.1.23
   ATP + NAD => NADP + ADP  (cytosol)

15. L-aspartate oxidase (rxn00338), EC 1.4.3.16
   O2 + L-Aspartate => H2O2 + H+ + Iminoaspartate  (cytosol)

16. quinolinate synthase (rxn02988), EC 2.5.1.72
   Glycerone-phosphate + Iminoaspartate => 2 H2O + Phosphate + H+ + Quinolinate  (cytosol)

17. 2,3-Dimethylmalate hydro-lyase (rxn02202), EC 4.2.1.85
   2,3-Dimethylmalate <=> H2O + Dimethylmaleic acid  (cytosol)

18. Pyrazinamidase (rxn02523), EC 3.5.1.-
   H2O + Maleamate => NH3 + Maleate  (cytosol)